Glycolysis in Cellulomonas uda

Class: Carbohydrate degradation. Proteins placed by automatic annotation (unreviewed entries).

Sub-pathway: D-glyceraldehyde 3-phosphate and glycerone phosphate from D-glucose
Step 2 of 4: glucose-6-phosphate isomerase (EC 5.3.1.9). Genes: pgi (CUD01_17640, A0A4Y3KEG5)
  alpha-D-glucose 6-phosphate = beta-D-fructose 6-phosphate [RHEA:11816]
Step 3 of 4: diphosphate--fructose-6-phosphate 1-phosphotransferase (EC 2.7.1.90). Genes: pfp (CUD01_11070, A0A4Y3K9J9)
  beta-D-fructose 6-phosphate + diphosphate = beta-D-fructose 1,6-bisphosphate + phosphate + H(+) [RHEA:13613]
Step 3 of 4: 6-phosphofructokinase (EC 2.7.1.11). Genes: pfkA (CUD01_25580, A0A4Y3KFE6)
  beta-D-fructose 6-phosphate + ATP = beta-D-fructose 1,6-bisphosphate + ADP + H(+) [RHEA:16109]
Step 4 of 4: fructose-bisphosphate aldolase (EC 4.1.2.13). Genes: CUD01_29170 (A0A4Y3KEU4)
  beta-D-fructose 1,6-bisphosphate = D-glyceraldehyde 3-phosphate + dihydroxyacetone phosphate [RHEA:14729]

Sub-pathway: D-glyceraldehyde 3-phosphate from glycerone phosphate
Step 1 of 1: triose-phosphate isomerase (EC 5.3.1.1). Genes: tpiA (CUD01_25370, A0A4Y3KDS2)
  D-glyceraldehyde 3-phosphate = dihydroxyacetone phosphate [RHEA:18585]

Sub-pathway: pyruvate from D-glyceraldehyde 3-phosphate
Step 2 of 5: phosphoglycerate kinase (EC 2.7.2.3). Genes: pgk (CUD01_25380, A0A4Y3KFC4)
  (2R)-3-phosphoglycerate + ATP = (2R)-3-phospho-glyceroyl phosphate + ADP [RHEA:14801]
Step 3 of 5: phosphoglycerate mutase (2,3-diphosphoglycerate-dependent) (EC 5.4.2.11); phosphoglycerate mutase (2,3-diphosphoglycerate-independent) (EC 5.4.2.12). Genes: gpmA (CUD01_26510, A0A4Y3KDW9)
  (2R)-2-phosphoglycerate = (2R)-3-phosphoglycerate [RHEA:15901]
Step 4 of 5: phosphopyruvate hydratase (EC 4.2.1.11). Genes: eno (CUD01_27860, A0A4Y3KEE5)
  (2R)-2-phosphoglycerate = phosphoenolpyruvate + H2O [RHEA:10164]
Step 5 of 5: pyruvate kinase (EC 2.7.1.40). Genes: CUD01_09440 (A0A4Y3KCB5)
  pyruvate + ATP = phosphoenolpyruvate + ADP + H(+) [RHEA:18157]
